# Nitrogen metabolism - Kwoniella bestiolae
KEGG pathway kbi00910
Organism: Kwoniella bestiolae (Eukaryotes > Fungi > Basidiomycetes > Tremellomycetes)
The steps and any description are KEGG's general ones. This genome's genes are matched to them by orthology.
Class: Metabolism > Energy metabolism

Assimilatory nitrate reduction, nitrate => ammonia (module M00531, partly present)
1. Nitrate => Nitrite. Reaction R00791 or R00794 or R00796 or R00798. No gene is listed for this step.
2. Nitrite => Ammonia. Ammonia + 3 NAD+ + 2 H2O <=> Nitrite + 3 NADH + 3 H+ (R00787, EC 1.7.1.4). Catalysed by nitrite reductase (NAD(P)H): I302_102415 (30205504). Alternatively: Ammonia + 3 NADP+ + 2 H2O <=> Nitrite + 3 NADPH + 3 H+ (R00789, EC 1.7.1.4). Catalysed by nitrite reductase (NAD(P)H): I302_102415.

Further reactions
Ammonia => L-Glutamine. ATP + L-Glutamate + Ammonia <=> ADP + Orthophosphate + L-Glutamine (R00253, EC 6.3.1.2). Catalysed by glutamine synthetase: I302_102948 (30206043), I302_103308 (30206410).
L-Glutamate <=> Ammonia. L-Glutamate + NAD+ + H2O <=> 2-Oxoglutarate + Ammonia + NADH + H+ (R00243, EC 1.4.1.2). Catalysed by glutamate dehydrogenase: I302_100569 (30208343).
L-Glutamate <=> Ammonia. L-Glutamate + NADP+ + H2O <=> 2-Oxoglutarate + Ammonia + NADPH + H+ (R00248, EC 1.4.1.4). Catalysed by glutamate dehydrogenase (NADP+): I302_102091 (30205177).
L-Glutamine => L-Glutamate. 2 L-Glutamate + NAD+ <=> L-Glutamine + 2-Oxoglutarate + NADH + H+ (R00093, EC 1.4.1.14). Catalysed by glutamate synthase (NADH): I302_100194 (30207968).
CO2 => HCO3-. HCO3- + H+ <=> CO2 + H2O (R10092, EC 4.2.1.1). Catalysed by carbonic anhydrase: I302_104118 (30207225), I302_106283 (30209806), I302_108393 (30211632).
HCO3- + Cyanate => Carbamate. Cyanate + H+ + HCO3- <=> CO2 + Carbamate (R03546, EC 4.2.1.104). Catalysed by cyanate lyase: I302_100846 (30208618).
Formamide => Ammonia + Formate. Formamide + H2O <=> Formate + Ammonia (R00524, EC 3.5.1.49). Catalysed by formamidase: I302_100566 (30208340).
Nitrile => Ammonia. Nitrile + 2 H2O <=> Carboxylate + Ammonia (R00540, EC 3.5.5.1). Catalysed by nitrilase: I302_105573 (30209091).
